Phenylpropanoid biosynthesis in Legionella sainthelensi
Subsystem of 28087.13 (emmamglass/ProbioticsAndWomensHealth), a genome-scale metabolic model of Legionella sainthelensi. It holds 4 reactions and 5 genes.
The model file names no subsystems; reactions are grouped by the subsystem or pathway that their identifiers have in BiGG, VMH, KEGG or MetaCyc, so a group may be only a fragment of its pathway.
The model names genes by KEGG entries, such as lxy:O159_27230. These are probably homologs, not this organism's own genes.

1. Beta-D-Glucosyl-2-Coumarinate Glucohydrolase, EC 3.2.1.21
   beta-D-Glucosyl-2-coumarinate + H2O <=> beta-D-Glucose + 2-Coumarinate  (cytosol)
   Genes: lxy:O159_27230

2. phenylacrylic acid decarboxylase, EC 4.1.1.-
   4-Coumarate + H+ => 4-Vinylphenol + CO2  (cytosol)
   Genes: lsh:CAB17_02130 or lsh:CAB17_14440 or lsh:CAB17_14445

3. rxn02415, EC 4.1.1.-
   Caffeate + H+ => 3,4-Dihydroxystyrene + CO2  (cytosol)
   Genes: lsh:CAB17_02130 or lsh:CAB17_14440 or lsh:CAB17_14445

4. S-Adenosyl-L-Methionine:Caffeoyl-Coa 3-O-Methyltransferase, EC 2.1.1.104
   5-Hydroxyferuloyl-CoA + S-Adenosyl-L-methionine <=> Sinapoyl-CoA + S-Adenosyl-homocysteine + H+  (cytosol)
   Genes: npu:Npun_R3683